Organism: Brassica rapa
Source: MapMan bin assignment (PLAZA 5.0)

Genes assigned to this bin (1):
- BraA06t26260Z

MapMan bin: Cell cycle organisation > mitosis and meiosis > metaphase to anaphase transition > Anaphase-Promoting Complex/Cyclosome (APC/C)-dependent ubiquitination > APC/C E3 ubiquitin protein ligase complex > catalytic core subcomplex > component APC10
Identifier: 13.3.3.1.1.3.2
Parent bin: Cell cycle organisation > mitosis and meiosis > metaphase to anaphase transition > Anaphase-Promoting Complex/Cyclosome (APC/C)-dependent ubiquitination > APC/C E3 ubiquitin protein ligase complex > catalytic core subcomplex
